Organism: Pyrodictium delaneyi Su06, genome GCF_001412615.1 (Crenarchaeota); 7 of 16 orthologous groups of one pathway present.

- LeuB, Isocitrate dehydrogenase (COG0473; EC 1.1.1.42): Pyrde_RS07775 (WP_055409663.1, 344 aa), Pyrde_RS09760 (WP_055410331.1, 335 aa)
- SucD, Succinyl-CoA synthetase, alpha subunit (COG0074; EC 6.2.1.5): Pyrde_RS04060 (WP_055408438.1, 289 aa)
- SucC, Succinyl-CoA synthetase, beta subunit (COG0045; EC 6.2.1.5): Pyrde_RS04065 (WP_055408440.1, 385 aa)
- SdhA, Succinate dehydrogenase, flavoprotein subunit (COG1053; EC 1.3.5.1): Pyrde_RS09685 (WP_055410309.1, 582 aa)
- SdhB/FrdB, Succinate dehydrogenase, Fe-S protein subunit (COG0479; EC 1.3.5.1): Pyrde_RS09700 (WP_055410314.1, 296 aa)
- TtdA, Fumarate hydratase class I, N-terminal domain (COG1951; EC 4.2.1.2): Pyrde_RS09675 (WP_055410307.1, 294 aa)
- FumA, Fumarate hydratase class I, C-terminal domain (COG1838; EC 4.2.1.2): Pyrde_RS09680 (WP_055410946.1, 207 aa)
Not found in this genome: GltA (COG0372), AcnA (COG1048), AcnB (COG1049), Icd (COG0538), IcdM (COG2838), SucA (COG0567), FumC (COG0114), Mdh (COG0039), AllD (COG2055)

Pathway or system: TCA cycle.
